Arginine biosynthesis - Rhizobium favelukesii
KEGG pathway rhl00220
Organism: Rhizobium favelukesii (Prokaryotes > Bacteria > Alphaproteobacteria > Rhizobium)
Projected from a reference pathway through KEGG orthologs, so not all of it need apply to this organism.
Class: Metabolism > Amino acid metabolism

Ornithine biosynthesis, glutamate => ornithine (module M00028, complete in this genome):
Step 1: L-Glutamate => N-Acetyl-L-glutamate. Acetyl-CoA + L-Glutamate <=> CoA + N-Acetyl-L-glutamate (R00259, EC 2.3.1.1). Catalysed by glutamate N-acetyltransferase / amino-acid N-acetyltransferase: argJ (LPU83_3787).
Step 2: N-Acetyl-L-glutamate => N-Acetyl-L-glutamate 5-phosphate. ATP + N-Acetyl-L-glutamate <=> ADP + N-Acetyl-L-glutamate 5-phosphate (R02649, EC 2.7.2.8). Catalysed by acetylglutamate kinase: argB (LPU83_0516).
Step 3: N-Acetyl-L-glutamate 5-phosphate => N-Acetyl-L-glutamate 5-semialdehyde. N-Acetyl-L-glutamate 5-semialdehyde + Orthophosphate + NADP+ <=> N-Acetyl-L-glutamate 5-phosphate + NADPH + H+ (R03443, EC 1.2.1.38). Catalysed by N-acetyl-gamma-glutamyl-phosphate reductase: argC (LPU83_1619).
Step 4: N-Acetyl-L-glutamate 5-semialdehyde => N-Acetylornithine. N-Acetylornithine + 2-Oxoglutarate <=> N-Acetyl-L-glutamate 5-semialdehyde + L-Glutamate (R02283, EC 2.6.1.11). Catalysed by acetylornithine/N-succinyldiaminopimelate aminotransferase: argD (LPU83_0648).
Step 5: N-Acetylornithine => L-Ornithine. N-Acetylornithine + H2O <=> Acetate + L-Ornithine (R00669, EC 3.5.1.16). Catalysed by acetylornithine deacetylase: LPU83_pLPU83d0744. Alternatively: N-Acetylornithine + L-Glutamate <=> L-Ornithine + N-Acetyl-L-glutamate (R02282, EC 2.3.1.35). Catalysed by glutamate N-acetyltransferase / amino-acid N-acetyltransferase: argJ.

Arginine biosynthesis, ornithine => arginine (module M00844, complete in this genome):
Step 1: Carbamoyl phosphate + L-Ornithine => L-Citrulline. Carbamoyl phosphate + L-Ornithine <=> Orthophosphate + L-Citrulline (R01398, EC 2.1.3.3). Catalysed by ornithine carbamoyltransferase: argF (LPU83_0649).
Step 2: L-Citrulline + L-Aspartate => N-(L-Arginino)succinate. ATP + L-Citrulline + L-Aspartate <=> AMP + Diphosphate + N-(L-Arginino)succinate (R01954, EC 6.3.4.5). Catalysed by argininosuccinate synthase: argG (LPU83_3954).
Step 3: N-(L-Arginino)succinate => L-Arginine + Fumarate. N-(L-Arginino)succinate <=> Fumarate + L-Arginine (R01086, EC 4.3.2.1). Catalysed by argininosuccinate lyase: argH (LPU83_3820).

Ornithine-ammonia cycle (module M00978, partly present):
Step 1: Ammonia => L-Glutamine. ATP + L-Glutamate + Ammonia <=> ADP + Orthophosphate + L-Glutamine (R00253, EC 6.3.1.2). Catalysed by glutamine synthetase: glnA1 (LPU83_0845), glnA3 (LPU83_1288), glnA5 (LPU83_2462), glnA7 (LPU83_2772), glnT (LPU83_pLPU83c0694), glnII (LPU83_pLPU83d1475).
Step 2: L-Glutamine => Carbamoyl phosphate. 2 ATP + L-Glutamine + HCO3- + H2O <=> 2 ADP + Orthophosphate + L-Glutamate + Carbamoyl phosphate (R00575, EC 6.3.5.5). Catalysed by carbamoyl-phosphate synthase large subunit: carB (LPU83_2872); carbamoyl-phosphate synthase small subunit: carA (LPU83_2860).
Step 3: Carbamoyl phosphate => L-Citrulline. Reaction R01398 (argF), as in step 1 of module M00844.
Step 4: L-Citrulline => N-(L-Arginino)succinate. Reaction R01954 (argG), as in step 2 of module M00844.
Step 5: N-(L-Arginino)succinate => L-Arginine. Reaction R01086 (argH), as in step 3 of module M00844.
Step 6: L-Arginine => CO2 + Ammonia. Reaction R13308. No gene is listed for this step.

Further reactions:
* N-Acetyl-L-citrulline => L-Citrulline. N-Acetyl-L-citrulline + H2O <=> Acetate + L-Citrulline (R09107, EC 3.5.1.16). Catalysed by acetylornithine deacetylase: LPU83_pLPU83d0744.
* L-Arginine => L-Ornithine + Urea. L-Arginine + H2O <=> L-Ornithine + Urea (R00551, EC 3.5.3.1). Catalysed by arginase: argI (LPU83_3885).
* L-Glutamate <=> Ammonia. L-Glutamate + NAD+ + H2O <=> 2-Oxoglutarate + Ammonia + NADH + H+ (R00243, EC 1.4.1.2). Catalysed by glutamate dehydrogenase: LPU83_4185.
* L-Glutamine => Ammonia. L-Glutamine + H2O <=> L-Glutamate + Ammonia (R00256, EC 3.5.1.2, 6.3.5.5). Catalysed by glutaminase: glsA (LPU83_2292); carbamoyl-phosphate synthase large subunit: carB; carbamoyl-phosphate synthase small subunit: carA; phosphoribosylformylglycinamidine synthase subunit PurQ / glutaminase: purQ (LPU83_2306).
* Urea <=> Urea-1-carboxylate. ATP + Urea + HCO3- <=> ADP + Orthophosphate + Urea-1-carboxylate (R00774, EC 6.3.4.6). Catalysed by urea/guanidine carboxylase: LPU83_pLPU83d0571.
* Urea-1-carboxylate => CO2. Urea-1-carboxylate + H2O <=> 2 CO2 + 2 Ammonia (R00005, EC 3.5.1.54). Catalysed by allophanate hydrolase: LPU83_pLPU83d0570.
* Urea => Ammonia + HCO3-. Urea + 2 H2O <=> HCO3- + 2 Ammonia (R13420, EC 3.5.1.5). Catalysed by urease subunit alpha: ureC (LPU83_3192); urease subunit beta: ureB (LPU83_3195); urease subunit gamma: ureA (LPU83_3197).
* 2-Oxoglutarate => L-Glutamate. L-Aspartate + 2-Oxoglutarate <=> Oxaloacetate + L-Glutamate (R00355, EC 2.6.1.1). Catalysed by aspartate aminotransferase: aatA (LPU83_2893), aatB (LPU83_pLPU83d0022), aatA (LPU83_pLPU83d1524); aspartate aminotransferase: tyrB (LPU83_pLPU83c0648), tyrB (LPU83_pLPU83d0478).

Compounds on the reference map, across all species:
CO2; Ammonia; L-Glutamate; 2-Oxoglutarate; L-Aspartate; L-Arginine; L-Glutamine; L-Ornithine; Urea; Fumarate; Carbamoyl phosphate; L-Citrulline; N-Acetylornithine; N-Acetyl-L-glutamate; Urea-1-carboxylate; N-Acetyl-L-glutamate 5-semialdehyde; N-(L-Arginino)succinate; N-Acetyl-L-glutamate 5-phosphate; N-Acetyl-L-citrulline; LysW-L-glutamate; LysW-L-glutamyl 5-phosphate; LysW-L-glutamate 5-semialdehyde; LysW-L-ornithine

Modules complete in this genome:
* Ornithine biosynthesis, glutamate => ornithine (M00028)
* Arginine biosynthesis, ornithine => arginine (M00844)

Related pathways:
* Citrate cycle (TCA cycle); Pyrimidine metabolism; Alanine, aspartate and glutamate metabolism; Arginine and proline metabolism; D-Amino acid metabolism; Nitrogen metabolism
